RNA polymerase - Aeribacillus pallidus
KEGG pathway apak03020
Organism: Aeribacillus pallidus (Prokaryotes > Bacteria > Bacilli > Aeribacillus)
Genes are placed on KEGG's reference pathway by orthology. The organism may not use every step.
Only part of this genome's gene assignments is listed here.
Class: Genetic Information Processing > Transcription

Genes:
- AP3564_05865: DNA-directed RNA polymerase subunit alpha [K03040; EC 2.7.7.6]
- AP3564_05685: DNA-directed RNA polymerase subunit beta [K03043; EC 2.7.7.6]
- AP3564_05690: DNA-directed RNA polymerase subunit beta' [K03046; EC 2.7.7.6]
- AP3564_16455: DNA-directed RNA polymerase subunit omega [K03060; EC 2.7.7.6]
